Chorismate biosynthesis in Oleiharenicola lentus

Class: Metabolic intermediate biosynthesis. Proteins placed by automatic annotation (unreviewed entries).

Sub-pathway: chorismate from D-erythrose 4-phosphate and phosphoenolpyruvate
Step 1 of 7: 3-deoxy-7-phosphoheptulonate synthase (EC 2.5.1.54). Genes: ESB00_17220 (A0A4Q1C551), ESB00_19115 (A0A4Q1C5R0)
  D-erythrose 4-phosphate + phosphoenolpyruvate + H2O = 7-phospho-2-dehydro-3-deoxy-D-arabino-heptonate + phosphate [RHEA:14717]
Step 2 of 7: 3-dehydroquinate synthase (EC 4.2.3.4). Genes: aroB (ESB00_03235, A0A4Q1C7N1)
  7-phospho-2-dehydro-3-deoxy-D-arabino-heptonate = 3-dehydroquinate + phosphate [RHEA:21968]
Step 3 of 7: 3-dehydroquinate dehydratase (EC 4.2.1.10). Genes: aroQ (ESB00_12470, A0A4Q1CC08)
  3-dehydroquinate = 3-dehydroshikimate + H2O [RHEA:21096]
Step 4 of 7: shikimate dehydrogenase (NADP(+)) (EC 1.1.1.25). Genes: aroE (ESB00_19095, A0A4Q1C627)
  shikimate + NADP(+) = 3-dehydroshikimate + NADPH + H(+) [RHEA:17737]
Step 5 of 7: shikimate kinase (EC 2.7.1.71). Genes: aroK (ESB00_16150, A0A4Q1C4N6)
  shikimate + ATP = 3-phosphoshikimate + ADP + H(+) [RHEA:13121]
Step 6 of 7: 3-phosphoshikimate 1-carboxyvinyltransferase (EC 2.5.1.19). Genes: aroA (ESB00_11610, A0A4Q1CBW2)
  3-phosphoshikimate + phosphoenolpyruvate = 5-O-(1-carboxyvinyl)-3-phosphoshikimate + phosphate [RHEA:21256]
Step 7 of 7: chorismate synthase (EC 4.2.3.5). Genes: aroC (ESB00_02065, A0A4Q1C742)
  5-O-(1-carboxyvinyl)-3-phosphoshikimate = chorismate + phosphate [RHEA:21020]
